A KEGG organism pathway
Organism: Mannheimia bovis (Prokaryotes > Bacteria > other Gammaproteobacteria > Mannheimia)
Genes are placed on KEGG's reference pathway by orthology. The organism may not use every step.

Reaction sequence 1 (genes listed for only part of it):
(1) Acetyl-CoA + Oxaloacetate <=> Citrate. Citrate + CoA <=> Acetyl-CoA + H2O + Oxaloacetate (R00351, EC 2.3.3.1). Catalysed by citrate synthase: ICJ55_07815.
(2) Citrate <=> cis-Aconitate. Citrate <=> cis-Aconitate + H2O (R01325, EC 4.2.1.3). Catalysed by aconitate hydratase 2 / 2-methylisocitrate dehydratase: acnB (ICJ55_07825).
(3) cis-Aconitate <=> Isocitrate. Isocitrate <=> cis-Aconitate + H2O (R01900, EC 4.2.1.3). Catalysed by aconitate hydratase 2 / 2-methylisocitrate dehydratase: acnB.
(4) Isocitrate => Glyoxylate. Reaction R00479. No gene is listed for this step.
(5) Acetyl-CoA + Glyoxylate => (S)-Malate. Reaction R00472 or R00473 then R10612. No gene is listed for this step.
(6) (S)-Malate <=> Oxaloacetate. (S)-Malate + NAD+ <=> Oxaloacetate + NADH + H+ (R00342, EC 1.1.1.37). Catalysed by malate dehydrogenase: mdh (ICJ55_10585).

Further reactions:
  2-Phosphoglycolate => Glycolate. 2-Phosphoglycolate + H2O <=> Glycolate + Orthophosphate (R01334, EC 3.1.3.18). Catalysed by phosphoglycolate phosphatase: ICJ55_03635.
  Glycine => L-Serine. 5,10-Methylenetetrahydrofolate + Glycine + H2O <=> Tetrahydrofolate + L-Serine (R00945, EC 2.1.2.1). Catalysed by glycine hydroxymethyltransferase: ICJ55_04915.
  Hydroxypyruvate => D-Glycerate. D-Glycerate + NAD+ <=> Hydroxypyruvate + NADH + H+ (R01388, EC 1.1.1.29). Catalysed by glycerate dehydrogenase: ICJ55_10385.
  Glycine => Ammonia. Glycine + Tetrahydrofolate + NAD+ <=> 5,10-Methylenetetrahydrofolate + Ammonia + CO2 + NADH + H+ (R01221, EC 1.4.1.27). Catalysed by dihydrolipoyl dehydrogenase: lpdA (ICJ55_06830).
  Formate <=> CO2. Formate + NAD+ <=> H+ + CO2 + NADH (R00519, EC 1.17.1.9). Catalysed by formate dehydrogenase major subunit: fdnG (ICJ55_10245); formate dehydrogenase iron-sulfur subunit: fdxH (ICJ55_10250); formate dehydrogenase subunit gamma: ICJ55_10255.
  Glycolaldehyde <=> Glycolate. Glycolaldehyde + NAD+ + H2O <=> Glycolate + NADH + H+ (R01333, EC 1.2.1.21). Catalysed by lactaldehyde dehydrogenase / glycolaldehyde dehydrogenase: aldA (ICJ55_02125).
  Glycolate <=> Glyoxylate. Glycolate + NAD+ <=> Glyoxylate + NADH + H+ (R00717, EC 1.1.1.29). Catalysed by glycerate dehydrogenase: ICJ55_10385.
  L-Glutamate => L-Glutamine. ATP + L-Glutamate + Ammonia <=> ADP + Orthophosphate + L-Glutamine (R00253, EC 6.3.1.2). Catalysed by glutamine synthetase: glnA (ICJ55_03495).
  D-Glycerate => 2-Phospho-D-glycerate. D-Glycerate + ATP <=> 2-Phospho-D-glycerate + ADP (R08572, EC 2.7.1.165). Catalysed by glycerate 2-kinase: ICJ55_01800.
  N-Formylderivatives => Formate. 10-Formyltetrahydrofolate + H2O <=> Formate + Tetrahydrofolate (R00944, EC 3.5.1.10). Catalysed by formyltetrahydrofolate deformylase: purU (ICJ55_08640).
  Ethylene glycol <=> Glycolaldehyde. Ethylene glycol + NAD+ <=> Glycolaldehyde + NADH + H+ (R01781, EC 1.1.1.77). Catalysed by lactaldehyde reductase: fucO (ICJ55_02120).

Compounds on the reference map, across all species:
Oxygen; CO2; Ammonia; Pyruvate; Acetyl-CoA; L-Glutamate; 2-Oxoglutarate; Hydrogen peroxide; Acetate; Oxaloacetate; Glycine; Succinate; Glyoxylate; Formate; L-Glutamine; L-Serine; Succinyl-CoA; Propanoyl-CoA; Glycerone phosphate; Butanoyl-CoA; (S)-Malate; Citrate; Glycolate; Hydroxypyruvate; 3-Phospho-D-glycerate; Oxalate; D-Glycerate; Glycolaldehyde; Isocitrate; Oxalyl-CoA; Acetoacetyl-CoA; cis-Aconitate; meso-Tartaric acid; 2-Phospho-D-glycerate; (S)-Methylmalonyl-CoA; Formyl-CoA; Crotonoyl-CoA; Pentanoyl-CoA; (R,R)-Tartaric acid; Dihydroxyfumarate; 2-Phosphoglycolate; 4-Hydroxy-2-oxoglutarate; 2-Hydroxy-3-oxopropanoate; D-Ribulose 1,5-bisphosphate; (R)-Methylmalonyl-CoA; Ethylene glycol; Mesaconate; 3-Ethylmalate; 3-Oxalomalate; 3-Propylmalate; Formyl phosphate; 2-Hydroxy-3-oxoadipate; 2-Hydroxy-3-oxosuccinate; trans-2,3-Epoxysuccinate; (R)-3-Hydroxybutanoyl-CoA; L-threo-3-Methylaspartate; L-Malyl-CoA; L-erythro-3-Methylmalyl-CoA; 2-Methylfumaryl-CoA; N-Formylderivatives; (2S)-Ethylmalonyl-CoA; (2S)-Methylsuccinyl-CoA; (2R)-Ethylmalonyl-CoA; D-Ribulose 1-phosphate

The pathway described above: Glyoxylate and dicarboxylate metabolism - Mannheimia bovis
KEGG pathway mbos00630
Class: Metabolism > Carbohydrate metabolism

Related pathways:
  Glycolysis / Gluconeogenesis; Citrate cycle (TCA cycle); Pentose phosphate pathway; Ascorbate and aldarate metabolism; Fatty acid degradation; Purine metabolism; Alanine, aspartate and glutamate metabolism; Glycine, serine and threonine metabolism; Pyruvate metabolism; Carbon fixation by Calvin cycle; Vitamin B6 metabolism; Nitrogen metabolism
